EMBL GEMs Romboutsia timonensis Marseille P326: Transport
Organism: Romboutsia timonensis Marseille P326
78 reactions and 72 genes.
The model file names no subsystems; reactions are grouped by the subsystem or pathway that their identifiers have in BiGG, VMH, KEGG or MetaCyc, so a group may be only a fragment of its pathway.

reaction | equation | compartment | EC | gene rule | PMID
2HXMPt6: 2  hydroxymethyl phenol transport inout via proton symport | H+ [extracellular space] + 2 Hydroxymethyl phenol [extracellular space] ⇌ H+ [cytosol] + 2 Hydroxymethyl phenol [cytosol] | several | - | - | -
3AMPt6: 3  AMP transport inout via proton symport | 3'-AMP [extracellular space] + H+ [extracellular space] ⇌ H+ [cytosol] + 3'-AMP [cytosol] | several | - | - | -
3CMPt6: 3  CMP transport in via proton symport | 3'-cmp [extracellular space] + H+ [extracellular space] ⇌ H+ [cytosol] + 3'-cmp [cytosol] | several | - | - | -
3GMPt6: Guanosine 3  phsophate transport inout via proton symport | 3'-GMP [extracellular space] + H+ [extracellular space] ⇌ H+ [cytosol] + 3'-GMP [cytosol] | several | - | - | -
3UMPt6: 3  UMP transport in via proton symport | 3'-UMP [extracellular space] + H+ [extracellular space] ⇌ H+ [cytosol] + 3'-UMP [cytosol] | several | - | - | -
5MTRt2: 5 Methylthio D ribose transport inout via proton symport | 5-Methylthio-D-ribose [extracellular space] + H+ [extracellular space] ⇌ 5-Methylthio-D-ribose [cytosol] + H+ [cytosol] | several | - | - | -
ABTt_1: L arabinitol transport via passive diffusion | L Arabinitol [extracellular space] ⇌ L Arabinitol [cytosol] | several | - | - | -
ARBt2r: L-arabinose transport via proton symport | L-Arabinose [extracellular space] + H+ [extracellular space] ⇌ L-Arabinose [cytosol] + H+ [cytosol] | several | - | BN7997_RS06060 [WP_071119955_1] | -
ARBTpts: Arbutin transport via PEPPyr PTS | Phosphoenolpyruvate [cytosol] + Arbutin [extracellular space] → Arbutin 6-phosphate [cytosol] + Pyruvate [cytosol] | several | - | BN7997_RS03890 [WP_071119563_1] and ptsP [WP_071119564_1] and BN7997_RS09495 [WP_071120558_1] | -
ASPt2r: L aspartate reversible transport via proton symport | L-Aspartate [extracellular space] + H+ [extracellular space] ⇌ L-Aspartate [cytosol] + H+ [cytosol] | several | - | BN7997_RS02465 [WP_071119299_1] | -
CA2abc1: Calcium efflux  via ABC system | ATP [cytosol] + Calcium [cytosol] + H2O [cytosol] → ADP [cytosol] + H+ [cytosol] + Phosphate [cytosol] + Calcium [extracellular space] | several | 3.6.3, 3.6.3.8 | BN7997_RS16325 [WP_071120444_1] | -
CAt4: Calcium transport inout via proton antiporter | Calcium [cytosol] + H+ [extracellular space] ⇌ H+ [cytosol] + Calcium [extracellular space] | several | - | cax [WP_071121042_1] | -
CD2abc1: Cadmium transport out via ABC system | ATP [cytosol] + Cadmium [cytosol] + H2O [cytosol] → ADP [cytosol] + H+ [cytosol] + Phosphate [cytosol] + Cadmium [extracellular space] | several | 3.6.3.46 | WP_071121403.1 | -
CELLBpts_1: Cellobiose transport via PEP:Pyr PTS | Phosphoenolpyruvate [cytosol] + Cellobiose [extracellular space] → Pyruvate [periplasm] + 6pgg c [cytosol] | several | - | BN7997_RS08220 [WP_071120330_1] | -
COAt | CoA [extracellular space] ⇌ CoA [cytosol] | several | - | - | -
Cut1: Copper export via ATPase | ATP [cytosol] + Cu2+ [cytosol] + H2O [cytosol] → ADP [cytosol] + H+ [cytosol] + Phosphate [cytosol] + Cu2+ [extracellular space] | several | 3.6.3.4 | BN7997_RS11895 [WP_074010979_1] | -
DALAt2r: D-alanine transport via proton symport | D-Alanine [extracellular space] + H+ [extracellular space] ⇌ D-Alanine [cytosol] + H+ [cytosol] | several | - | BN7997_RS05705 [WP_071119892_1] or BN7997_RS10840 [WP_071120798_1] | -
DDCAt2pp: Dodecanoate transport via proton symport | Dodecanoate (n-C12:0) [periplasm] + H+ [periplasm] → Dodecanoate (n-C12:0) [cytosol] + H+ [cytosol] | several | - | - | -
DEXTRINt2: Dextrin transport in via proton symport | H+ [extracellular space] + Dextrin [extracellular space] → H+ [cytosol] + Dextrin [cytosol] | several | - | - | -
DHAt: Dihydroxyacetone transport via facilitated diffusion | Dihydroxyacetone [extracellular space] ⇌ Dihydroxyacetone [cytosol] | several | - | - | -
DIPEPabc15: Dipeptide transport via ABC system  cgly | ATP [cytosol] + H2O [cytosol] + Cys-Gly [extracellular space] → ADP [cytosol] + Cys-Gly [cytosol] + H+ [cytosol] + Phosphate [cytosol] | several | - | BN7997_RS01255 [WP_071119076_1] and BN7997_RS01265 [WP_071119077_1] and WP_071119334.1 and BN7997_RS12035 [WP_071121005_1] | -
DSERt2: D-serine transport via proton symport | H+ [extracellular space] + D-Serine [extracellular space] ⇌ H+ [cytosol] + D-Serine [cytosol] | several | - | BN7997_RS10840 [WP_071120798_1] | -
FE2abc: Iron (II) transport via ABC system | ATP [cytosol] + H2O [cytosol] + Fe2+ [extracellular space] → ADP [cytosol] + Fe2+ [cytosol] + H+ [cytosol] + Phosphate [cytosol] | several | - | WP_071119942.1 or obgE [WP_071121256_1] or WP_071121359.1 or WP_083335031.1 or (feoB [WP_071119129_1] and BN7997_RS01535 [WP_071119130_1]) | -
FORt2: Formate transport in via proton symport | Formate [extracellular space] + H+ [extracellular space] → Formate [cytosol] + H+ [cytosol] | several | - | BN7997_RS01315 [WP_071119087_1] | -
FRUpts: D-fructose transport via PEP:Pyr PTS | Phosphoenolpyruvate [cytosol] + D-Fructose [extracellular space] → D-Fructose 1-phosphate [cytosol] + Pyruvate [cytosol] | several | - | BN7997_RS10220 [WP_071120686_1] or (BN7997_RS03890 [WP_071119563_1] and ptsP [WP_071119564_1] and BN7997_RS10220 [WP_071120686_1]) | -
FUMt2r: Fumarate reversible transport via symport | Fumarate [extracellular space] + H+ [extracellular space] ⇌ Fumarate [cytosol] + H+ [cytosol] | several | - | - | -
GALTpts: Galactitol transport via PEP:Pyr PTS | Phosphoenolpyruvate [cytosol] + Galactitol [extracellular space] → Galactitol 1-phosphate [cytosol] + Pyruvate [cytosol] | several | - | - | -
GLCNt2r: D-gluconate transport via proton symport, reversible | D-Gluconate [extracellular space] + H+ [extracellular space] ⇌ D-Gluconate [cytosol] + H+ [cytosol] | several | - | - | -
GLCpts: D-glucose transport via PEP:Pyr PTS | Phosphoenolpyruvate [cytosol] + D-Glucose [extracellular space] → D-Glucose 6-phosphate [cytosol] + Pyruvate [cytosol] | several | - | BN7997_RS03890 [WP_071119563_1] and ptsP [WP_071119564_1] and BN7997_RS04030 [WP_071119587_1] | -
GLCURt2r: D-glucuronate transport via proton symport, reversible | D-Glucuronate [extracellular space] + H+ [extracellular space] ⇌ D-Glucuronate [cytosol] + H+ [cytosol] | several | - | - | -
GLUt2r: L glutamate transport via proton symport  reversible | L-Glutamate [extracellular space] + H+ [extracellular space] ⇌ L-Glutamate [cytosol] + H+ [cytosol] | several | - | BN7997_RS02465 [WP_071119299_1] or BN7997_RS04045 [WP_071119590_1] or gltS [WP_071120885_1] | -
GLUt4: Na+/glutamate symport | L-Glutamate [extracellular space] + Sodium [extracellular space] → L-Glutamate [cytosol] + Sodium [cytosol] | several | - | BN7997_RS02465 [WP_071119299_1] or WP_083335139.1 | -
GLYBt2r: Glycine betaine transport via proton symport, reversible | Glycine betaine [extracellular space] + H+ [extracellular space] ⇌ Glycine betaine [cytosol] + H+ [cytosol] | several | - | - | -
GLYC3Pabc: Sn-Glycerol 3-phosphate transport via ABC system | ATP [cytosol] + H2O [cytosol] + Glycerol 3-phosphate [extracellular space] → ADP [cytosol] + Glycerol 3-phosphate [cytosol] + H+ [cytosol] + Phosphate [cytosol] | several | 3.6.3.20 | BN7997_RS11060 [WP_071120839_1] and BN7997_RS11070 [WP_071120841_1] and WP_083334985.1 | -
HDCAt2pp: Hexadecanoate transport via proton symport | H+ [periplasm] + Hexadecanoate (n-C16:0) [periplasm] → H+ [cytosol] + Hexadecanoate (n-C16:0) [cytosol] | several | - | - | -
HISt2r: L histidine reversible transport via proton symport | H+ [extracellular space] + L-Histidine [extracellular space] ⇌ H+ [cytosol] + L-Histidine [cytosol] | several | - | - | -
HQNt6: Hydroquinone transport inout via proton symport | H+ [extracellular space] + Hydroquinone [extracellular space] ⇌ H+ [cytosol] + Hydroquinone [cytosol] | several | - | - | -
ID3ACALDt: Indoleacetaldehyde transport  extracellular | Indole 3 acetaldehyde [cytosol] ⇌ Indole 3 acetaldehyde [extracellular space] | several | - | - | -
ILEt2r: L isoleucine reversible transport via proton symport | H+ [extracellular space] + L-Isoleucine [extracellular space] ⇌ H+ [cytosol] + L-Isoleucine [cytosol] | several | - | brnQ [WP_071119273_1] | -
LEUt2r: L leucine reversible transport via proton symport | H+ [extracellular space] + L-Leucine [extracellular space] ⇌ H+ [cytosol] + L-Leucine [cytosol] | several | - | brnQ [WP_071119273_1] | -
LEUt4rpp: L-leucine transport in via sodium symport | L-Leucine [periplasm] + Sodium [periplasm] ⇌ L-Leucine [cytosol] + Sodium [cytosol] | several | - | - | -
MALt10: Malate HNa lactate antiporter | L-Lactate [cytosol] + Sodium [cytosol] + 2 H+ [extracellular space] + L-Malate [extracellular space] → 2 H+ [cytosol] + L-Malate [cytosol] + L-Lactate [extracellular space] + Sodium [extracellular space] | several | - | nhaC [WP_071119848_1] | -
MALTHPabc | ATP [cytosol] + H2O [cytosol] + Maltoheptaose [extracellular space] → ADP [cytosol] + H+ [cytosol] + Maltoheptaose [cytosol] + Phosphate [cytosol] | several | - | - | -
METabc: L-methionine transport via ABC system | ATP [cytosol] + H2O [cytosol] + L-Methionine [extracellular space] → ADP [cytosol] + H+ [cytosol] + L-Methionine [cytosol] + Phosphate [cytosol] | several | - | (BN7997_RS01400 [WP_071119104_1] and BN7997_RS12175 [WP_071121029_1] and BN7997_RS12180 [WP_071121030_1]) or (BN7997_RS12175 [WP_071121029_1] and BN7997_RS12180 [WP_071121030_1] and BN7997_RS12185 [WP_071121031_1]) | -
METSabc: L methionine S oxide transport via ABC system | ATP [cytosol] + H2O [cytosol] + L Methionine S oxide [extracellular space] → ADP [cytosol] + H+ [cytosol] + Phosphate [cytosol] + L Methionine S oxide [cytosol] | several | - | BN7997_RS12175 [WP_071121029_1] and BN7997_RS12180 [WP_071121030_1] and BN7997_RS12185 [WP_071121031_1] | -
MG2abc: Magnesium transport via ABC system | ATP [cytosol] + H2O [cytosol] + Magnesium [extracellular space] → ADP [cytosol] + H+ [cytosol] + Magnesium [cytosol] + Phosphate [cytosol] | several | 3.6.3.2 | BN7997_RS06040 [WP_071119951_1] | -
MGt5: Magnesium transport in/out via permease (no H+) | Magnesium [extracellular space] → Magnesium [cytosol] | several | - | BN7997_RS08585 [WP_071120397_1] or mgtE [WP_071121204_1] | -
NAt3_2: Sodium proton antiporter (H:NA is 2) | Sodium [cytosol] + 2 H+ [extracellular space] → 2 H+ [cytosol] + Sodium [extracellular space] | several | - | WP_083335106.1 | -
NIabc: Nickel transport via ABC system | ATP [cytosol] + H2O [cytosol] + Nickel [extracellular space] → ADP [cytosol] + H+ [cytosol] + Nickel [cytosol] + Phosphate [cytosol] | several | 3.6.3.24 | - | -
OAO5t3pp: O-antigen unit (O5) translocase | H+ [periplasm] + Undecaprenyl diphosphate galactose-rhamnose-mannose-abequose-acetyl [cytosol] → H+ [cytosol] + Undecaprenyl diphosphate galactose-rhamnose-mannose-abequose-acetyl [periplasm] | several | - | - | -
OAO5t3ex: O-antigen unit (O5) translocase | Undecaprenyl diphosphate galactose-rhamnose-mannose-abequose-acetyl [periplasm] → Undecaprenyl diphosphate galactose-rhamnose-mannose-abequose-acetyl [extracellular space] | several | - | - | -
OCDCAt2pp: Octadecanoate transport via proton symport | H+ [periplasm] + Octadecanoate (n-C18:0) [periplasm] → H+ [cytosol] + Octadecanoate (n-C18:0) [cytosol] | several | - | - | -
OCDCEAt2pp: Octadecenoate transport via proton symport | H+ [periplasm] + Octadecenoate (n-C18:1) [periplasm] → H+ [cytosol] + Octadecenoate (n-C18:1) [cytosol] | several | - | - | -
PACt2r | H+ [extracellular space] + Phenylacetic acid [extracellular space] ⇌ H+ [cytosol] + Phenylacetic acid [cytosol] | several | - | - | -
PHEt2r: L phenylalanine reversible transport via proton symport | H+ [extracellular space] + L-Phenylalanine [extracellular space] ⇌ H+ [cytosol] + L-Phenylalanine [cytosol] | several | - | - | -
PIabc: Phosphate transport via ABC system | ATP [cytosol] + H2O [cytosol] + Phosphate [extracellular space] → ADP [cytosol] + H+ [cytosol] + 2 Phosphate [cytosol] | several | 3.6.3.27 | pstB [WP_071119141_1] or (BN7997_RS01585 [WP_071119138_1] and pstC [WP_071119139_1] and pstA [WP_071119140_1] and pstB [WP_071119141_1]) | -
PIt7: Phosphate transport in/out via three Na+ symporter | 3 Sodium [extracellular space] + Phosphate [extracellular space] → 3 Sodium [cytosol] + Phosphate [cytosol] | several | - | WP_071119126.1 | -
PSER_Dt6: D O Phosphoserine transport inout via proton symport | H+ [extracellular space] + D-O-Phosphoserine [extracellular space] ⇌ H+ [cytosol] + D-O-Phosphoserine [cytosol] | several | - | - | -
PTRCabc: Putrescine transport via ABC system | ATP [cytosol] + H2O [cytosol] + Putrescine [extracellular space] → ADP [cytosol] + H+ [cytosol] + Phosphate [cytosol] + Putrescine [cytosol] | several | 3.6.3.31 | BN7997_RS02635 [WP_071119330_1] and WP_071119331.1 and BN7997_RS10825 [WP_071120795_1] and BN7997_RS11190 [WP_071120862_1] | -
RAFFINt2: Raffinose transport in via proton symport | H+ [extracellular space] + Raffinose [extracellular space] → H+ [cytosol] + Raffinose [cytosol] | several | - | - | -
RIBabc: D-ribose transport via ABC system | ATP [cytosol] + H2O [cytosol] + D-Ribose [extracellular space] → ADP [cytosol] + H+ [cytosol] + Phosphate [cytosol] + D-Ribose [cytosol] | several | 3.6.3.17 | rbsD [WP_071119898_1] and BN7997_RS05740 [WP_071119899_1] and rbsC [WP_071119900_1] and rbsB [WP_071119901_1] | -
RIBFLVt2: Riboflavin transport in via proton symport | H+ [extracellular space] + Riboflavin [extracellular space] → H+ [cytosol] + Riboflavin [cytosol] | several | - | WP_071121580.1 | -
RNF: Ferredoxin:NAD oxidoreductase ( 2 protons traslocation) | 3 H+ [cytosol] + NAD+ [cytosol] + Ferredoxin (reduced form 4:2) [cytosol] → NADH [cytosol] + 2 H+ [extracellular space] + Ferredoxin (oxidized form 4:2) [cytosol] | several | - | BN7997_RS13555 [WP_071121274_1] and rsxA [WP_071121275_1] and rsxE [WP_071121276_1] and BN7997_RS16350 [WP_071121277_1] and rsxC [WP_071121279_1] and WP_083335127.1 | -
SALCpts: Salicin transport via PEP:Pyr PTS | Phosphoenolpyruvate [cytosol] + Salicin [extracellular space] → Pyruvate [cytosol] + Salicin 6-phosphate [cytosol] | several | - | BN7997_RS03890 [WP_071119563_1] and ptsP [WP_071119564_1] and BN7997_RS09495 [WP_071120558_1] | -
SPMDabc: Spermidine transport via ABC system | ATP [cytosol] + H2O [cytosol] + Spermidine [extracellular space] → ADP [cytosol] + H+ [cytosol] + Phosphate [cytosol] + Spermidine [cytosol] | several | 3.6.3.31 | (potA [WP_071119329_1] and BN7997_RS02635 [WP_071119330_1] and WP_071119331.1 and BN7997_RS02645 [WP_071119332_1]) or (BN7997_RS02635 [WP_071119330_1] and WP_071119331.1 and BN7997_RS10825 [WP_071120795_1] and BN7997_RS11190 [WP_071120862_1]) | -
St: Sulfur diffusion | Sulfur [extracellular space] ⇌ Sulfur [cytosol] | several | - | none (spontaneous) | -
SUCpts: Sucrose transport via PEP:Pyr PTS | Phosphoenolpyruvate [cytosol] + Sucrose [extracellular space] → Pyruvate [cytosol] + Sucrose 6-phosphate [cytosol] | several | - | BN7997_RS03890 [WP_071119563_1] and ptsP [WP_071119564_1] and BN7997_RS07560 [WP_071120217_1] | -
THMt6: Thymine transport inout via proton symport | H+ [extracellular space] + Thymine [extracellular space] ⇌ H+ [cytosol] + Thymine [cytosol] | several | - | - | -
TRPt2r: L tryptophan reversible transport via proton symport | H+ [extracellular space] + L-Tryptophan [extracellular space] ⇌ H+ [cytosol] + L-Tryptophan [cytosol] | several | - | - | -
TTDCAt2pp: Tetradecanoate transport via proton symport | H+ [periplasm] + Tetradecanoate (n-C14:0) [periplasm] → H+ [cytosol] + Tetradecanoate (n-C14:0) [cytosol] | several | - | - | -
VALt2r: L valine reversible transport via proton symport | H+ [extracellular space] + L-Valine [extracellular space] ⇌ H+ [cytosol] + L-Valine [cytosol] | several | - | brnQ [WP_071119273_1] | -
XANt2: Xanthine transport in via proton symport | H+ [extracellular space] + Xanthine [extracellular space] → H+ [cytosol] + Xanthine [cytosol] | several | - | BN7997_RS06890 [WP_071120097_1] | -
COabc: Cobalt transport via ABC system | ATP [cytosol] + H2O [cytosol] + Co2+ [extracellular space] → ADP [cytosol] + Co2+ [cytosol] + H+ [cytosol] + Phosphate [cytosol] | several | - | (BN7997_RS02580 [WP_071119320_1] and BN7997_RS02585 [WP_071119321_1]) or (BN7997_RS00930 [WP_071119014_1] and BN7997_RS00935 [WP_071119015_1] and BN7997_RS00940 [WP_071119016_1]) | -
COBALTt5: Cobalt (Co+2) transport via diffusion (extracellular to cytoplasm) | Co2+ [cytosol] ⇌ Co2+ [extracellular space] | several | - | - | -
NO2t2r: Nitrite transport in via proton symport, reversible | H+ [extracellular space] + Nitrite [extracellular space] ⇌ H+ [cytosol] + Nitrite [cytosol] | several | - | BN7997_RS14815 [WP_071121591_1] | -
NO2t3: Nitrite transport out via proton antiport | Nitrite [cytosol] + H+ [extracellular space] → H+ [cytosol] + Nitrite [extracellular space] | several | - | BN7997_RS14815 [WP_071121591_1] | -
NO3t2: Nitrate transport in via proton symport | H+ [extracellular space] + Nitrate [extracellular space] → H+ [cytosol] + Nitrate [cytosol] | several | - | BN7997_RS02320 [WP_071119276_1] | -
NO3t3: Nitrate transport in via proton symport | Nitrate [cytosol] + H+ [extracellular space] → H+ [cytosol] + Nitrate [extracellular space] | several | - | - | -

Genes: BN7997_RS06060, BN7997_RS03890, ptsP, BN7997_RS09495, BN7997_RS02465, BN7997_RS16325, cax, WP_071121403.1, BN7997_RS08220, BN7997_RS02580, BN7997_RS02585, BN7997_RS00930, BN7997_RS00935, BN7997_RS00940, BN7997_RS11895, BN7997_RS05705, BN7997_RS10840, BN7997_RS01255, BN7997_RS01265, WP_071119334.1, BN7997_RS12035, WP_071119942.1, obgE, WP_071121359.1, WP_083335031.1, feoB, BN7997_RS01535, BN7997_RS01315, BN7997_RS10220, BN7997_RS04030, BN7997_RS04045, gltS, WP_083335139.1, BN7997_RS11060, BN7997_RS11070, WP_083334985.1, brnQ, nhaC, BN7997_RS01400, BN7997_RS12175, BN7997_RS12180, BN7997_RS12185, BN7997_RS06040, BN7997_RS08585, mgtE, WP_083335106.1, BN7997_RS14815, BN7997_RS02320, pstB, BN7997_RS01585, pstC, pstA, WP_071119126.1, BN7997_RS02635, WP_071119331.1, BN7997_RS10825, BN7997_RS11190, rbsD, BN7997_RS05740, rbsC, rbsB, WP_071121580.1, BN7997_RS13555, rsxA, rsxE, BN7997_RS16350, rsxC, WP_083335127.1, potA, BN7997_RS02645, BN7997_RS07560, BN7997_RS06890